Amino acid metabolism > degradation > aromatic amino acid
Avicennia marina, MapMan bin assignment (PLAZA 5.0)

Identifier: 4.2.8
Parent bin: Amino acid metabolism > degradation
Child terms with annotated genes: Amino acid metabolism > degradation > aromatic amino acid > aromatic-amino-acid aminotransferase (2); Amino acid metabolism > degradation > aromatic amino acid > aromatic amino acid decarboxylase (4); Amino acid metabolism > degradation > aromatic amino acid > tyrosine (7)

Amino acid metabolism > degradation > aromatic amino acid > aromatic-amino-acid aminotransferase (2):
MSTRG.4725, MSTRG.9446

Amino acid metabolism > degradation > aromatic amino acid > aromatic amino acid decarboxylase (4):
MSTRG.14785, MSTRG.16273, MSTRG.18359, MSTRG.7522

Amino acid metabolism > degradation > aromatic amino acid > tyrosine (7):
- MSTRG.16025
- MSTRG.27894
- MSTRG.4892
- MSTRG.15134
- MSTRG.14325
- MSTRG.14945
- MSTRG.6818
